Threonine and Lysine Metabolism in Litoreibacter janthinus DSM 26921
Subsystem of EMBL GEMs Litoreibacter janthinus DSM 26921, a genome-scale metabolic model of Litoreibacter janthinus DSM 26921. It holds 13 reactions and 14 genes.
The model file names no subsystems; reactions are grouped by the subsystem or pathway that their identifiers have in BiGG, VMH, KEGG or MetaCyc, so a group may be only a fragment of its pathway.

reaction | equation | compartment | EC | gene rule | PMID
ASPK: Aspartate kinase | L-Aspartate + ATP ⇌ 4-Phospho-L-aspartate + ADP | cytosol | 2.7.2.4 | WP_090219299.1 | -
ASAD: Aspartate-semialdehyde dehydrogenase | L-Aspartate 4-semialdehyde + NADP+ + Phosphate ⇌ 4-Phospho-L-aspartate + H+ + NADPH | cytosol | 1.2.1.11 | WP_090212200.1 | -
ATHRDHr: L-allo-threonine dehydrogenase | L-Allo-threonine + NADP+ ⇌ L-2-Amino-3-oxobutanoate + H+ + NADPH | cytosol | 1.1.1.381 | - | -
HSDy: Homoserine dehydrogenase (NADPH) | L-Homoserine + NADP+ ⇌ L-Aspartate 4-semialdehyde + H+ + NADPH | cytosol | 1.1.1.3 | WP_090214529.1 | -
DHDPS: Dihydrodipicolinate synthase | L-Aspartate 4-semialdehyde + Pyruvate → 2,3-Dihydrodipicolinate + H+ + 2 H2O | cytosol | - | WP_090211647.1 or WP_090215956.1 | -
DHDPRy: Dihydrodipicolinate reductase (NADPH) | 2,3-Dihydrodipicolinate + H+ + NADPH → NADP+ + 2,3,4,5-Tetrahydrodipicolinate | cytosol | 1.3.1.26 | WP_090212855.1 | -
THDPS: Tetrahydrodipicolinate succinylase | H2O + Succinyl-CoA + 2,3,4,5-Tetrahydrodipicolinate → CoA + N-Succinyl-2-L-amino-6-oxoheptanedioate | cytosol | 2.3.1.117 | WP_090212083.1 | -
SDPTA: Succinyldiaminopimelate transaminase | 2-Oxoglutarate + N-Succinyl-LL-2,6-diaminoheptanedioate ⇌ L-Glutamate + N-Succinyl-2-L-amino-6-oxoheptanedioate | cytosol | 2.6.1.17 | WP_090212767.1 or WP_090218890.1 | -
HSK: Homoserine kinase | ATP + L-Homoserine → ADP + H+ + O-Phospho-L-homoserine | cytosol | 2.7.1.39 | - | -
THRS: Threonine synthase | H2O + O-Phospho-L-homoserine → Phosphate + L-Threonine | cytosol | 4.2.3.1 | WP_090219324.1 | -
SDPDS: Succinyl-diaminopimelate desuccinylase | H2O + N-Succinyl-LL-2,6-diaminoheptanedioate → LL-2,6-Diaminoheptanedioate + Succinate | cytosol | 3.5.1.18 | WP_090212070.1 or WP_090213044.1 | -
DAPE: Diaminopimelate epimerase | LL-2,6-Diaminoheptanedioate ⇌ Meso-2,6-Diaminoheptanedioate | cytosol | 5.1.1.7 | WP_090212627.1 | -
DAPDC: Diaminopimelate decarboxylase | Meso-2,6-Diaminoheptanedioate + H+ → CO2 + L-Lysine | cytosol | 4.1.1.20 | WP_090211111.1 | -

Genes: WP_090212200.1, WP_090219299.1, WP_090211111.1, WP_090212627.1, WP_090212855.1, WP_090211647.1, WP_090215956.1, WP_090214529.1, WP_090212070.1, WP_090213044.1, WP_090212767.1, WP_090218890.1, WP_090212083.1, WP_090219324.1